MapMan bin: Lipid metabolism > phytosterol biosynthesis > plant sterol pathway > sterol delta24 reductase
Species: Ceratophyllum demersum
Database: MapMan bin assignment (PLAZA 5.0)
Identifier: 5.5.1.7
Parent bin: Lipid metabolism > phytosterol biosynthesis > plant sterol pathway

Genes assigned to this bin (2):
- CDE05G2099
- CDE05G2073
